Organism: Brassica napus
Source: MapMan bin assignment (PLAZA 5.0)

Genes assigned to this bin (12):
A02p28170 A03p33600 A04p18100 A05p43070 A05p43640 A06p47570 C02p44550 C03p40800 C04p53050 C05p62820 C05p63220 C07p26560

MapMan bin: Chromatin organisation > post-translational histone modification > histone lysine methylation > class-V histone methyltransferase (Suvar)
Identifier: 12.3.3.6
Parent bin: Chromatin organisation > post-translational histone modification > histone lysine methylation
